Thiamine metabolism - Plasmodium berghei
KEGG pathway pbe00730
Organism: Plasmodium berghei (Eukaryotes > Protists > Alveolates > Apicomplexans)
Genes are placed on KEGG's reference pathway by orthology. The organism may not use every step.
Class: Metabolism > Metabolism of cofactors and vitamins

Reactions:
  Thiamine => Thiamin diphosphate. ATP + Thiamine <=> AMP + Thiamin diphosphate (R00619, EC 2.7.6.2). Catalysed by thiamine pyrophosphokinase: PBANKA_0825200 (55149324).
  Thiamin diphosphate => Thiamin triphosphate. Thiamin diphosphate + ADP <=> Thiamin triphosphate + AMP (R11319, EC 2.7.4.3). Catalysed by adenylate kinase: PBANKA_0713900 (55148970), PBANKA_0717600 (55149007), PBANKA_1207200 (55150922).
  D-Glyceraldehyde 3-phosphate + Pyruvate => 1-Deoxy-D-xylulose 5-phosphate. Pyruvate + D-Glyceraldehyde 3-phosphate <=> 1-Deoxy-D-xylulose 5-phosphate + CO2 (R05636, EC 2.2.1.7). Catalysed by 1-deoxy-D-xylulose-5-phosphate synthase: PBANKA_1351000 (55151860).
  [Enzyme]-cysteine + L-Cysteine => [Enzyme]-S-sulfanylcysteine. [Enzyme]-cysteine + L-Cysteine <=> [Enzyme]-S-sulfanylcysteine + L-Alanine (R07460, EC 2.8.1.7). Catalysed by cysteine desulfurase: PBANKA_0211300 (55147868).
